Organism: Cenchrus purpureus
Source: MapMan bin assignment (PLAZA 5.0)

MIP family (79):
GWHGAORA002910, GWHGAORA004824, GWHGAORA004916, GWHGAORA007387, GWHGAORA008839, GWHGAORA008840, GWHGAORA008845, GWHGAORA008847, GWHGAORA008849, GWHGAORA013158, GWHGAORA013159, GWHGAORA013160, GWHGAORA013175, GWHGAORA013176, GWHGAORA013184, GWHGAORA015998, GWHGAORA016731, GWHGAORA017828, GWHGAORA018443, GWHGAORA018590, GWHGAORA018608, GWHGAORA018830, GWHGAORA018831, GWHGAORA021854, GWHGAORA021942,
GWHGAORA022172, GWHGAORA022215, GWHGAORA023586, GWHGAORA024526, GWHGAORA024571, GWHGAORA024706, GWHGAORA024746, GWHGAORA025250, GWHGAORA025858, GWHGAORA026226, GWHGAORA027346, GWHGAORA034017, GWHGAORA034329, GWHGAORA034330, GWHGAORA034331, GWHGAORA035799, GWHGAORA035806, GWHGAORA035807, GWHGAORA037884, GWHGAORA039746, GWHGAORA039857, GWHGAORA040628, GWHGAORA040629, GWHGAORA040861, GWHGAORA040920,
GWHGAORA042468, GWHGAORA047436, GWHGAORA047437, GWHGAORA047438, GWHGAORA047440, GWHGAORA048420, GWHGAORA052019, GWHGAORA052168, GWHGAORA052258, GWHGAORA052584, GWHGAORA054440, GWHGAORA055774, GWHGAORA056443, GWHGAORA056496, GWHGAORA058978, GWHGAORA058983, GWHGAORA059915, GWHGAORA060069, GWHGAORA060103, GWHGAORA060153, GWHGAORA060723, GWHGAORA061176, GWHGAORA062354, GWHGAORA062396, GWHGAORA062563,
GWHGAORA062566, GWHGAORA062626, GWHGAORA064317, GWHGAORA065280

Anion channel (22):
GWHGAORA002535, GWHGAORA004027, GWHGAORA004028, GWHGAORA004870, GWHGAORA011476, GWHGAORA011477, GWHGAORA011478, GWHGAORA021773, GWHGAORA029772, GWHGAORA032365, GWHGAORA034295, GWHGAORA034364, GWHGAORA037466, GWHGAORA038991, GWHGAORA038992, GWHGAORA039784, GWHGAORA039792, GWHGAORA040581, GWHGAORA040694, GWHGAORA043993, GWHGAORA046786, GWHGAORA062753

Anion channel (20):
GWHGAORA025146, GWHGAORA062705, GWHGAORA029181, GWHGAORA034164, GWHGAORA016582, GWHGAORA060206, GWHGAORA061623, GWHGAORA060612, GWHGAORA024784, GWHGAORA062673, GWHGAORA023048, GWHGAORA021815, GWHGAORA040738, GWHGAORA034212, GWHGAORA023046, GWHGAORA062689, GWHGAORA061622, GWHGAORA057284, GWHGAORA056661, GWHGAORA023047

Copper cation channel (5):
GWHGAORA023058, GWHGAORA031447, GWHGAORA031449, GWHGAORA044967, GWHGAORA047297

Magnesium cation transporter (2):
GWHGAORA014180, GWHGAORA035006

Calcium-dependent anion channel (2):
GWHGAORA044555, GWHGAORA031910

MCU calcium uniporter complex (18):
GWHGAORA005632, GWHGAORA005641, GWHGAORA010737, GWHGAORA018494, GWHGAORA022364, GWHGAORA024425, GWHGAORA026810, GWHGAORA031172, GWHGAORA031181, GWHGAORA040194, GWHGAORA040229, GWHGAORA043064, GWHGAORA045254, GWHGAORA052118, GWHGAORA055147, GWHGAORA059803, GWHGAORA062232, GWHGAORA064910

Fluoride anion export channel (3):
GWHGAORA028386, GWHGAORA028412, GWHGAORA052730

VIC superfamily (71):
GWHGAORA034605, GWHGAORA044331, GWHGAORA012000, GWHGAORA038459, GWHGAORA019660, GWHGAORA050865, GWHGAORA059078, GWHGAORA056591, GWHGAORA050074, GWHGAORA031827, GWHGAORA030783, GWHGAORA014638, GWHGAORA051631, GWHGAORA046812, GWHGAORA008547, GWHGAORA007268, GWHGAORA038027, GWHGAORA020536, GWHGAORA053300, GWHGAORA011189, GWHGAORA050897, GWHGAORA032002, GWHGAORA044110, GWHGAORA017015, GWHGAORA021099,
GWHGAORA044856, GWHGAORA044625, GWHGAORA017044, GWHGAORA018984, GWHGAORA063343, GWHGAORA031546, GWHGAORA060901, GWHGAORA019696, GWHGAORA010043, GWHGAORA048572, GWHGAORA044114, GWHGAORA064298, GWHGAORA003457, GWHGAORA026321, GWHGAORA042724, GWHGAORA034579, GWHGAORA032001, GWHGAORA059079, GWHGAORA032081, GWHGAORA024560, GWHGAORA050281, GWHGAORA045603, GWHGAORA003080, GWHGAORA045055, GWHGAORA007213,
GWHGAORA034104, GWHGAORA046817, GWHGAORA030769, GWHGAORA054583, GWHGAORA050895, GWHGAORA022835, GWHGAORA059907, GWHGAORA016643, GWHGAORA054654, GWHGAORA023713, GWHGAORA061074, GWHGAORA016079, GWHGAORA025443, GWHGAORA060964, GWHGAORA059020, GWHGAORA045045, GWHGAORA016078, GWHGAORA016037, GWHGAORA061792, GWHGAORA025571, GWHGAORA032258

CorA family (27):
GWHGAORA045596, GWHGAORA029285, GWHGAORA062224, GWHGAORA023008, GWHGAORA032156, GWHGAORA061681, GWHGAORA019587, GWHGAORA052940, GWHGAORA022975, GWHGAORA026158, GWHGAORA023156, GWHGAORA019192, GWHGAORA014459, GWHGAORA028223, GWHGAORA044196, GWHGAORA051416, GWHGAORA030515, GWHGAORA050976, GWHGAORA019246, GWHGAORA022374, GWHGAORA045893, GWHGAORA030789, GWHGAORA037183, GWHGAORA013327, GWHGAORA057184,
GWHGAORA045574, GWHGAORA054338

AMT family (26):
GWHGAORA003280, GWHGAORA019632, GWHGAORA020502, GWHGAORA020503, GWHGAORA022323, GWHGAORA023949, GWHGAORA024475, GWHGAORA024507, GWHGAORA030767, GWHGAORA030781, GWHGAORA031078, GWHGAORA031079, GWHGAORA031089, GWHGAORA031090, GWHGAORA038243, GWHGAORA045342, GWHGAORA045343, GWHGAORA045605, GWHGAORA050103, GWHGAORA050917, GWHGAORA050946, GWHGAORA059386, GWHGAORA059843, GWHGAORA059876, GWHGAORA062280,
GWHGAORA062286

Mechanosensitive ion channel (14):
GWHGAORA016933, GWHGAORA021742, GWHGAORA021755, GWHGAORA021846, GWHGAORA024758, GWHGAORA024813, GWHGAORA024836, GWHGAORA028039, GWHGAORA053197, GWHGAORA056436, GWHGAORA060165, GWHGAORA060241, GWHGAORA062634, GWHGAORA062769

Mechanosensitive cation channel (1):
GWHGAORA054545

Calcium-permeable channel (24):
GWHGAORA046241, GWHGAORA039074, GWHGAORA037842, GWHGAORA064461, GWHGAORA034967, GWHGAORA009970, GWHGAORA034470, GWHGAORA051112, GWHGAORA030126, GWHGAORA051451, GWHGAORA019483, GWHGAORA043591, GWHGAORA028509, GWHGAORA046668, GWHGAORA030197, GWHGAORA046287, GWHGAORA054335, GWHGAORA019153, GWHGAORA014752, GWHGAORA026155, GWHGAORA014351, GWHGAORA004106, GWHGAORA002866, GWHGAORA052650

Chloride anion channel (2):
GWHGAORA054112 GWHGAORA054062

Ligand-gated cation channel (53):
GWHGAORA006822, GWHGAORA006924, GWHGAORA008061, GWHGAORA008062, GWHGAORA008063, GWHGAORA008064, GWHGAORA008065, GWHGAORA008066, GWHGAORA008068, GWHGAORA008069, GWHGAORA008070, GWHGAORA009134, GWHGAORA010486, GWHGAORA010510, GWHGAORA014931, GWHGAORA014979, GWHGAORA017010, GWHGAORA017012, GWHGAORA021686, GWHGAORA025563, GWHGAORA025564, GWHGAORA025565, GWHGAORA029094, GWHGAORA029095, GWHGAORA040652,
GWHGAORA047688, GWHGAORA047689, GWHGAORA047690, GWHGAORA047691, GWHGAORA047692, GWHGAORA047693, GWHGAORA047694, GWHGAORA047695, GWHGAORA047696, GWHGAORA047698, GWHGAORA048854, GWHGAORA048985, GWHGAORA053290, GWHGAORA053292, GWHGAORA053295, GWHGAORA053296, GWHGAORA053297, GWHGAORA057372, GWHGAORA057373, GWHGAORA058041, GWHGAORA059131, GWHGAORA061069, GWHGAORA061070, GWHGAORA062815, GWHGAORA063636,
GWHGAORA064257, GWHGAORA064258, GWHGAORA064308

MapMan bin: Solute transport > channels
Identifier: 24.3
Parent bin: Solute transport
Child terms with annotated genes: Solute transport > channels > MIP family (79); Solute transport > channels > anion channel (SLAC) (22); Solute transport > channels > anion channel (QUAC/ALMT) (20); Solute transport > channels > copper cation channel (COPT) (5); Solute transport > channels > magnesium cation transporter (MMgT) (2); Solute transport > channels > calcium-dependent anion channel (Ca-ClC) (2); Solute transport > channels > MCU calcium uniporter complex (18); Solute transport > channels > fluoride anion export channel (FEX) (3); Solute transport > channels > VIC superfamily (71); Solute transport > channels > CorA family (27); Solute transport > channels > AMT family (26); Solute transport > channels > mechanosensitive ion channel (MSL) (14); Solute transport > channels > mechanosensitive cation channel (MCA) (1); Solute transport > channels > calcium-permeable channel (OSCA) (24); Solute transport > channels > chloride anion channel (VCCN) (2); Solute transport > channels > ligand-gated cation channel (GLR) (53)
